Glyoxylate and dicarboxylate metabolism - Pungitius pungitius (ninespine stickleback)
KEGG pathway ppug00630
Organism: Pungitius pungitius (ninespine stickleback) (Eukaryotes > Animals > Fishes > other Teleostei)
Projected from a reference pathway through KEGG orthologs, so not all of it need apply to this organism.
Class: Metabolism > Carbohydrate metabolism

Propanoyl-CoA metabolism, propanoyl-CoA => succinyl-CoA (module M00741, complete in this genome)
1. Propanoyl-CoA => (S)-Methylmalonyl-CoA. ATP + Propanoyl-CoA + HCO3- <=> ADP + Orthophosphate + (S)-Methylmalonyl-CoA (R01859, EC 6.4.1.3). Catalysed by propionyl-CoA carboxylase alpha subunit: pcca (119213997); propionyl-CoA carboxylase beta subunit: pccb (119227464).
2. (S)-Methylmalonyl-CoA => (R)-Methylmalonyl-CoA. (R)-Methylmalonyl-CoA <=> (S)-Methylmalonyl-CoA (R02765, EC 5.1.99.1). Catalysed by methylmalonyl-CoA/ethylmalonyl-CoA epimerase: mcee (119227358).
3. (R)-Methylmalonyl-CoA <=> Succinyl-CoA (R00833, EC 5.4.99.2). Catalysed by methylmalonyl-CoA mutase: mmut (119194986).

Photorespiration (module M00532, partly present)
1. D-Ribulose 1,5-bisphosphate => 2-Phosphoglycolate + 3-Phospho-D-glycerate. Reaction R03140. No gene is listed for this step.
2. 2-Phosphoglycolate => Glycolate. 2-Phosphoglycolate + H2O <=> Glycolate + Orthophosphate (R01334, EC 3.1.3.18). Catalysed by phosphoglycolate phosphatase: pgp (119213393).
3. Glycolate + Oxygen <=> Glyoxylate + Hydrogen peroxide (R00475, EC 1.1.3.15). Catalysed by (S)-2-hydroxy-acid oxidase: hao1 (119219872), hao2 (119228952).
4. Hydrogen peroxide => Oxygen. 2 Hydrogen peroxide <=> Oxygen + 2 H2O (R00009, EC 1.11.1.6). Catalysed by catalase: cat (119196562).
5. From the product of step 3: Glyoxylate + L-Glutamate => 2-Oxoglutarate + Glycine. Glycine + 2-Oxoglutarate <=> Glyoxylate + L-Glutamate (R00372, EC 2.6.1.44). Catalysed by alanine-glyoxylate transaminase / (R)-3-amino-2-methylpropionate-pyruvate transaminase: 119226982, 119226992; alanine-glyoxylate transaminase / serine-glyoxylate transaminase / serine-pyruvate transaminase: agxtb (119209223), agxta (119217007).
- Alternative to step 5: Glyoxylate => Glycine. L-Alanine + Glyoxylate <=> Pyruvate + Glycine (R00369, EC 2.6.1.44). Catalysed by alanine-glyoxylate transaminase / (R)-3-amino-2-methylpropionate-pyruvate transaminase: 119226982, 119226992; alanine-glyoxylate transaminase / serine-glyoxylate transaminase / serine-pyruvate transaminase: agxtb, agxta.
6. Glycine => L-Serine. 5,10-Methylenetetrahydrofolate + Glycine + H2O <=> Tetrahydrofolate + L-Serine (R00945, EC 2.1.2.1). Catalysed by glycine hydroxymethyltransferase: shmt2 (119229844).
7. L-Serine + Glyoxylate <=> Hydroxypyruvate + Glycine (R00588, EC 2.6.1.45). Catalysed by alanine-glyoxylate transaminase / serine-glyoxylate transaminase / serine-pyruvate transaminase: agxtb, agxta.
8. Hydroxypyruvate => D-Glycerate. D-Glycerate + NAD+ <=> Hydroxypyruvate + NADH + H+ (R01388, EC 1.1.1.81). Catalysed by glyoxylate/hydroxypyruvate reductase: grhpra (119210918), grhprb (119217431). Alternatively: D-Glycerate + NADP+ <=> Hydroxypyruvate + NADPH + H+ (R01392, EC 1.1.1.79, 1.1.1.81). Catalysed by glyoxylate/hydroxypyruvate reductase: grhpra, grhprb.
9. D-Glycerate => 3-Phospho-D-glycerate. Reaction R01514. No gene is listed for this step.
10. From the product of step 7: Glycine => Ammonia. Glycine + Tetrahydrofolate + NAD+ <=> 5,10-Methylenetetrahydrofolate + Ammonia + CO2 + NADH + H+ (R01221, EC 1.4.1.27). Catalysed by glycine cleavage system P protein (glycine dehydrogenase): gldc (119224483); dihydrolipoyl dehydrogenase: dldh (119196422); glycine cleavage system T protein (aminomethyltransferase): amt (119222144); glycine cleavage system H protein: gcsha (119195507), gcshb (119229923).

Glyoxylate cycle (module M00012, partly present)
1. Acetyl-CoA + Oxaloacetate <=> Citrate. Citrate + CoA <=> Acetyl-CoA + H2O + Oxaloacetate (R00351, EC 2.3.3.1). Catalysed by citrate synthase: cs (119223313).
2. Citrate <=> cis-Aconitate. Citrate <=> cis-Aconitate + H2O (R01325, EC 4.2.1.3). Catalysed by aconitate hydratase: aco2 (119213275), 119220655, aco1 (119222215).
3. cis-Aconitate <=> Isocitrate. Isocitrate <=> cis-Aconitate + H2O (R01900, EC 4.2.1.3). Catalysed by aconitate hydratase: aco2, 119220655, aco1.
4. Isocitrate => Glyoxylate. Reaction R00479. No gene is listed for this step.
5. Acetyl-CoA + Glyoxylate => (S)-Malate. Reaction R00472 or R00473 then R10612. No gene is listed for this step.
6. (S)-Malate <=> Oxaloacetate. (S)-Malate + NAD+ <=> Oxaloacetate + NADH + H+ (R00342, EC 1.1.1.37). Catalysed by malate dehydrogenase: mdh1ab (119214374), 119218000; malate dehydrogenase: mdh2 (119197152).

Further reactions
- Acetyl-CoA => Acetoacetyl-CoA. 2 Acetyl-CoA <=> CoA + Acetoacetyl-CoA (R00238, EC 2.3.1.9). Catalysed by acetyl-CoA C-acetyltransferase: acat2 (119194968), acat1 (119206981).
- (2S)-Ethylmalonyl-CoA <=> (2R)-Ethylmalonyl-CoA (R09979, EC 5.1.99.1). Catalysed by methylmalonyl-CoA/ethylmalonyl-CoA epimerase: mcee.
- Glycolate <=> Glyoxylate. Glycolate + NADP+ <=> Glyoxylate + NADPH + H+ (R00465, EC 1.1.1.79). Catalysed by glyoxylate/hydroxypyruvate reductase: grhpra, grhprb.
- L-Glutamate => L-Glutamine. ATP + L-Glutamate + Ammonia <=> ADP + Orthophosphate + L-Glutamine (R00253, EC 6.3.1.2). Catalysed by glutamine synthetase: glula (119209385), glulb (119216894), 119226671.
- Hydroxypyruvate <=> 2-Hydroxy-3-oxopropanoate (R01394, EC 5.3.1.22). Catalysed by hydroxypyruvate isomerase: hyi (119216628).
- D-Glycerate => 2-Phospho-D-glycerate. D-Glycerate + ATP <=> 2-Phospho-D-glycerate + ADP (R08572, EC 2.7.1.165). Catalysed by glycerate 2-kinase: glyctk (119229860).
- Acetate => Acetyl-CoA. ATP + Acetate + CoA <=> AMP + Diphosphate + Acetyl-CoA (R00235, EC 6.2.1.1). Catalysed by acetyl-CoA synthetase: 119194791, 119199465, acss2l (119209607), acss1 (119214542), acss2 (119222281).
- 4-Hydroxy-2-oxoglutarate <=> Pyruvate + Glyoxylate (R00470, EC 4.1.3.16). Catalysed by 4-hydroxy-2-oxoglutarate aldolase: hoga1 (119218010).
- N-Formylderivatives => Formate. L-Formylkynurenine + H2O <=> Formate + L-Kynurenine (R01959, EC 3.5.1.9). Catalysed by arylformamidase: afmid (119218487).

Modules complete in this genome
- Propanoyl-CoA metabolism, propanoyl-CoA => succinyl-CoA (M00741)
- Glycine cleavage system (M00621)
